Chromatin organisation > post-translational histone modification > histone acetylation > NuA4 histone acetyltransferase complex > module shared with NuA4/SWR1 complexes > recruitment factor component SWC4
Marchantia polymorpha, MapMan bin assignment (PLAZA 5.0)

Identifier: 12.3.1.1.5.3
Parent bin: Chromatin organisation > post-translational histone modification > histone acetylation > NuA4 histone acetyltransferase complex > module shared with NuA4/SWR1 complexes

Genes assigned to this bin (2):
- Mapoly0092s0082
- Mapoly0165s0024
